One subsystem of 1931275.8 (emmamglass/ProbioticsAndWomensHealth), a genome-scale metabolic model of Neisseria dumasiana: 3 reactions and 4 genes.
The model file names no subsystems; reactions are grouped by the subsystem or pathway that their identifiers have in BiGG, VMH, KEGG or MetaCyc, so a group may be only a fragment of its pathway.
Identifiers like nzo:SAMEA4504057_1557 are KEGG genes, often of other species, which seem to stand in for this genome's matching genes.

- 2,5-Dioxopentanoate + H2O + NADP <=> 2-Oxoglutarate + NADPH + 2 H+ in the cytosol. 2,5-dioxopentanoate:NADP+ 5-oxidoreductase (EC 1.2.1.26, 1.2.1.3), encoded by nzo:SAMEA4504057_1557 or nci:NCTC10296_00768.
- D-Altronate + NAD <=> D-Tagaturonate + NADH + H+ in the cytosol. D-Altronate:NAD+ 3-oxidoreductase (EC 1.1.1.58), encoded by sbu:SpiBuddy_3010.
- UTP + Glucose-1-phosphate <=> PPi + UDP-glucose in the cytosol. GALU (EC 2.7.7.9), encoded by nzo:SAMEA4504057_1752.

Subsystem: Pentose and glucuronate interconversions